MapMan bin: Nucleotide metabolism > purines > catabolism > NSH1-NSH2 nucleoside hydrolase heterodimer
Species: Hordeum vulgare
Database: MapMan bin assignment (PLAZA 5.0)
Identifier: 6.1.5.3
Parent bin: Nucleotide metabolism > purines > catabolism
Child terms with annotated genes: Nucleotide metabolism > purines > catabolism > NSH1-NSH2 nucleoside hydrolase heterodimer > component NSH1 (2); Nucleotide metabolism > purines > catabolism > NSH1-NSH2 nucleoside hydrolase heterodimer > component NSH2 (1)

Nucleotide metabolism > purines > catabolism > NSH1-NSH2 nucleoside hydrolase heterodimer > component NSH1 (2):
- Horvu_MOREX_1H01G073400
- Horvu_MOREX_7H01G357300

Nucleotide metabolism > purines > catabolism > NSH1-NSH2 nucleoside hydrolase heterodimer > component NSH2 (1):
- Horvu_MOREX_3H01G095500
